5-phospho-alpha-D-ribose 1-diphosphate biosynthesis in Pararobbsia silviterrae

Class: Metabolic intermediate biosynthesis. Proteins placed by automatic annotation (unreviewed entries).

Sub-pathway: 5-phospho-alpha-D-ribose 1-diphosphate from D-ribose 5-phosphate (route I)
Step 1 of 1: ribose-phosphate diphosphokinase (EC 2.7.6.1). Genes: prs (D7S86_02555, A0A494Y810)
  D-ribose 5-phosphate + ATP = 5-phospho-alpha-D-ribose 1-diphosphate + AMP + H(+) [RHEA:15609]

Sub-pathway: 5-phospho-alpha-D-ribose 1-diphosphate from D-ribose 5-phosphate (route II)
Step 3 of 3: ribose 1,5-bisphosphate phosphokinase (EC 2.7.4.23). Genes: phnN (D7S86_18940, A0A494XHY7)
  alpha-D-ribose 1,5-bisphosphate + ATP = 5-phospho-alpha-D-ribose 1-diphosphate + ADP [RHEA:20109]
